MapMan bin: Carbohydrate metabolism > nucleotide sugar biosynthesis > UDP-N-acetylglucosamine biosynthesis > de novo biosynthesis > glutamine:fructose-6-phosphate amidotransferase
Species: Cenchrus purpureus
Database: MapMan bin assignment (PLAZA 5.0)
Identifier: 3.13.9.1.1
Parent bin: Carbohydrate metabolism > nucleotide sugar biosynthesis > UDP-N-acetylglucosamine biosynthesis > de novo biosynthesis

Genes assigned to this bin (8):
- GWHGAORA010906
- GWHGAORA040521
- GWHGAORA018921
- GWHGAORA010687
- GWHGAORA019373
- GWHGAORA062558
- GWHGAORA040197
- GWHGAORA062618
